One subsystem of EMBL GEMs Bacillus aurantiacus DSM 18675, a genome-scale metabolic model of Bacillus aurantiacus DSM 18675: 8 reactions and 8 genes.
The model file names no subsystems; reactions are grouped by the subsystem or pathway that their identifiers have in BiGG, VMH, KEGG or MetaCyc, so a group may be only a fragment of its pathway.

- 7,8-Dihydrofolate + NADP+ <=> NADPH + Folate in the cytosol. Dihydrofolate reductase, encoded by WP_026688464.1.
- ATP + Formate + 5,6,7,8-Tetrahydrofolate => 10-Formyltetrahydrofolate + ADP + Phosphate in the cytosol. Formate-tetrahydrofolate ligase (EC 6.3.4.3), encoded by WP_035186209.1.
- H2O + 5,10-Methenyltetrahydrofolate <=> 10-Formyltetrahydrofolate + H+ in the cytosol. Methenyltetrahydrofolate cyclohydrolase (EC 3.5.4.9), encoded by WP_026689320.1 or WP_035186209.1.
- Glycolaldehyde + H2O + NAD+ => Glycolate + 2 H+ + NADH in the cytosol. Glycolaldehyde dehydrogenase (EC 1.2.1.21), encoded by WP_026690060.1 or WP_035185912.1.
- ATP + 2 Amino 4 hydroxy 6 hydroxymethyl 7 8 dihydropteridine => AMP + H+ + 2 Amino 4 hydroxy 6 hydroxymethyl 7 8 dihydropteridine diphosphate in the cytosol. 2-amino-4-hydroxy-6-hydroxymethyldihydropteridine diphosphokinase, encoded by WP_026688665.1.
- 4-Aminobenzoate + 2 Amino 4 hydroxy 6 hydroxymethyl 7 8 dihydropteridine diphosphate => Dihydropteroate + Diphosphate in the cytosol. Dihydropteroate synthase (EC 2.5.1.15), encoded by WP_084405576.1.
- 5,10-Methylenetetrahydrofolate + NADP+ <=> 5,10-Methenyltetrahydrofolate + NADPH in the cytosol. Methylenetetrahydrofolate dehydrogenase (NADP) (EC 1.5.1.5), encoded by WP_026689320.1.
- 2 H+ + 5,10-Methylenetetrahydrofolate + NADPH => 5-Methyltetrahydrofolate + NADP+ in the cytosol. 5 10 methylenetetrahydrofolatereductase  NADPH (EC 1.5.1.20), encoded by WP_026689712.1.

Genes: WP_026688464.1, WP_084405576.1, WP_035186209.1, WP_026690060.1, WP_035185912.1, WP_026688665.1, WP_026689320.1, WP_026689712.1

Subsystem: Folate Metabolism